Pathway: RNA polymerase - Pantoea alhagi
KEGG pathway palh03020
Organism: Pantoea alhagi (Prokaryotes > Bacteria > Enterobacteria > Pantoea)
Projected from a reference pathway through KEGG orthologs, so not all of it need apply to this organism.
Class: Genetic Information Processing > Transcription

Genes
B1H58_08945: DNA-directed RNA polymerase subunit beta [K03043; EC 2.7.7.6]
B1H58_08950: DNA-directed RNA polymerase subunit beta' [K03046; EC 2.7.7.6]
B1H58_05550: DNA-directed RNA polymerase subunit alpha [K03040; EC 2.7.7.6]
B1H58_07935: DNA-directed RNA polymerase subunit omega [K03060; EC 2.7.7.6]
